# LOC103872733 targets

Organism: Brassica rapa
Source: PlantRegMap
Method: promoter motif matches that lie in conserved elements or pass the FunTFBS conservation filter

Targets with a functional binding site (FunTFBS) (408):
LOC103863432, LOC103852053, LOC103857810, LOC103866484, LOC103869893, LOC103839189, LOC103833856, LOC103850053, LOC103847102, LOC103846149, LOC103830343, LOC103834428, LOC103845976, LOC103832073, LOC103827982, LOC103867983, LOC103846614, LOC103830769, LOC103831324, LOC103837906, LOC103831887, LOC103839903, LOC103847360, LOC103843036, LOC103841893,
LOC103872493, LOC103834051, LOC103859426, LOC103830032, LOC103870046, LOC103874363, LOC103865677, LOC103828653, LOC103858556, LOC103844892, LOC103865678, LOC103869699, LOC103859440, LOC103850651, LOC103866757, LOC103846300, LOC103863779, LOC103852484, LOC103854391, LOC103864215, LOC103859664, LOC103856125, LOC103864030, LOC103850998, LOC103859542,
LOC103837145, LOC103863419, LOC103857572, LOC103856976, LOC103843552, LOC103856324, LOC103842355, LOC103866250, LOC103873024, LOC103870946, LOC103859840, LOC103863741, LOC103850983, LOC103840500, LOC103840194, LOC103855813, LOC103847219, LOC103871119, LOC103854283, LOC103865199, LOC103865215, LOC103872751, LOC103859090, LOC103852564, LOC103862753,
LOC103830314, LOC103832650, LOC103855123, LOC103865264, LOC103835035, LOC103854973, LOC103863384, LOC103866432, LOC103859649, LOC103867110, LOC103855124, LOC103860555, LOC103871643, LOC103853278, LOC103850640, LOC103853790, LOC103875031, LOC103870088, LOC103834588, LOC103834868, LOC103848941, LOC103837522, LOC103871116, LOC103827664, LOC103851973,
LOC103839286, LOC103830031, LOC103833763, LOC103847465, LOC103841913, LOC103863091, LOC103874185, LOC103857756, LOC103874364, LOC103845416, LOC103836133, LOC103871644, LOC103856390, LOC103867276, LOC103859703, LOC103844573, LOC103849909, LOC103855059, LOC103836471, LOC103836470, LOC103868664, LOC103844028, LOC103831605, LOC103869461, LOC103844832,
LOC103847526, LOC103869483, LOC103870817, LOC103842858, LOC103855253, LOC103858226, LOC103865832, LOC103845456, LOC103837517, LOC103860885, LOC103870257, LOC103859570, LOC103871496, LOC103843262, LOC103839512, LOC103855065, LOC103858598, LOC103869731, LOC103828970, LOC103836888, LOC103858840, LOC103830307, LOC103846780, LOC103829662, LOC103871371,
LOC103827691, LOC103872470, LOC103866844, LOC103832166, LOC103837560, LOC103845213, LOC103849546, LOC103870597, LOC103855696, LOC103858884, LOC103872199, LOC103846355, LOC103874824, LOC103857007, LOC103870037, LOC103869460, LOC103857165, LOC103857448, LOC103871064, LOC103849547, LOC103875265, LOC103850126, LOC103871841, TRNAR-CCU, LOC103858881,
LOC103866916, LOC103843120, LOC103866577, LOC103875018, LOC103836440, LOC103860553, LOC103841517, LOC103865464, LOC103870716, LOC103866427, LOC103848515, LOC103829505, LOC103832611, LOC103829050, LOC103865214, LOC103866619, LOC103862917, LOC103840371, LOC103829709, LOC103846403, LOC103850994, LOC103865105, LOC103860939, LOC103864698, LOC103833932,
LOC103850208, LOC103855012, LOC103852485, LOC103835789, LOC103867431, LOC103859441, LOC103867839, LOC103865604, LOC103859369, LOC103839232, LOC103861567, LOC103871649, LOC103847336, LOC103842973, LOC103871394, LOC103866306, LOC103869615, LOC103830010, LOC103852042, LOC103850229, LOC103858550, LOC103838671, LOC103834998, LOC103866034, LOC103832023,
LOC103869096, LOC103865364, LOC103840151, LOC103835201, LOC103832022, LOC103871967, LOC103832610, LOC103868074, LOC103869045, LOC103845367, LOC103871429, LOC103874789, LOC103849564, LOC103832158, LOC103851698, LOC103846627, LOC103841750, LOC103855346, LOC103832627, LOC103861280, LOC103837159, LOC103839237, LOC103847016, LOC103875379, LOC103827842,
LOC103832329, LOC103832441, LOC103855649, LOC103846455, LOC103847698, LOC103848364, LOC103837359, LOC103860469, LOC103841270, LOC103842079, LOC103834786, LOC103869948, LOC103844498, LOC103869054, LOC103863119, LOC103856215, LOC103843604, LOC103846400, LOC103871767, LOC103852425, LOC103860937, LOC103867517, TRNAY-GUA, LOC103854241, LOC103833225,
LOC103871871, LOC103856545, LOC103871544, LOC103857802, LOC103836033, LOC103861859, LOC103875264, LOC103866831, LOC103839909, LOC103850112, LOC103855205, LOC103846655, LOC103829589, LOC103872412, LOC103861876, LOC103845297, LOC103830437, LOC103846305, LOC103874069, LOC103862484, LOC103842157, LOC103828409, LOC103848557, LOC103827642, LOC103842104,
LOC103857820, LOC103874728, LOC103839568, LOC103874499, LOC103850713, LOC103832501, LOC103861346, LOC103865348, LOC103856487, LOC103864160, LOC103874297, LOC103846737, LOC103834439, LOC103856459, LOC103841408, LOC103875055, LOC103839420, LOC103853163, LOC103852376, LOC103840854, LOC103867434, LOC103866345, LOC103832901, LOC103832795, LOC103842044,
LOC103831919, LOC103837466, LOC103871373, LOC103843455, LOC103871694, LOC103835531, LOC103834636, LOC103855561, LOC103869847, LOC103835203, LOC103862757, LOC103858984, LOC103831825, LOC103859615, LOC103846299, LOC103854427, LOC103837891, LOC103869826, LOC103858699, LOC103866153, LOC103855917, LOC103873785, LOC103837695, LOC103858941, LOC103857757,
LOC103834053, LOC103850036, LOC103835820, LOC103860833, LOC103833507, LOC103842540, LOC103845415, LOC103861643, LOC103843439, LOC103838577, LOC103844033, LOC103842825, LOC103845058, LOC103830788, LOC103875378, LOC103850117, LOC103866933, LOC103846799, LOC103864921, LOC103855772, LOC103868447, LOC103862867, LOC103831866, LOC103856333, LOC103866431,
LOC103865296, LOC103869472, LOC103860878, LOC103843642, LOC103850671, LOC103857718, LOC103854644, LOC103870596, LOC103839015, LOC103845539, LOC103830875, LOC103829462, LOC103858039, LOC103854489, LOC103845790, LOC103871842, LOC103855665, LOC103840372, LOC103857045, LOC103855584, LOC103853205, LOC103833881, LOC103849323, LOC103862927, LOC103870144,
LOC103854643, LOC103847191, LOC103835421, LOC103860602, LOC103850776, LOC103874914, LOC103852291, LOC103866307

Targets with a motif in a conserved element (778):
LOC103249154, LOC103827520, LOC103827597, LOC103827603, LOC103827630, LOC103827665, LOC103827806, LOC103827834, LOC103827964, LOC103828025, LOC103828088, LOC103828106, LOC103828263, LOC103828453, LOC103828727, LOC103828730, LOC103828767, LOC103828800, LOC103829041, LOC103829077, LOC103829124, LOC103829229, LOC103829308, LOC103829332, LOC103829409,
LOC103829512, LOC103829536, LOC103829564, LOC103829602, LOC103829651, LOC103829741, LOC103829768, LOC103829778, LOC103829781, LOC103829847, LOC103829997, LOC103830033, LOC103830041, LOC103830123, LOC103830206, LOC103830227, LOC103830228, LOC103830317, LOC103830338, LOC103830339, LOC103830340, LOC103830440, LOC103830462, LOC103830498, LOC103830503,
LOC103830529, LOC103830576, LOC103830592, LOC103830799, LOC103830979, LOC103830980, LOC103831141, LOC103831164, LOC103831203, LOC103831231, LOC103831245, LOC103831294, LOC103831309, LOC103831337, LOC103831342, LOC103831522, LOC103831578, LOC103831604, LOC103831631, LOC103831710, LOC103831728, LOC103831799, LOC103831943, LOC103831997, LOC103832001,
LOC103832015, LOC103832016, LOC103832025, LOC103832072, LOC103832095, LOC103832097, LOC103832101, LOC103832161, LOC103832182, LOC103832382, LOC103832410, LOC103832432, LOC103832483, LOC103832588, LOC103832774, LOC103832903, LOC103832943, LOC103833017, LOC103833079, LOC103833177, LOC103833370, LOC103833437, LOC103833505, LOC103833555, LOC103833582,
LOC103833610, LOC103833642, LOC103833649, LOC103833678, LOC103833938, LOC103834002, LOC103834021, LOC103834049, LOC103834093, LOC103834190, LOC103834210, LOC103834253, LOC103834271, LOC103834410, LOC103834656, LOC103834840, LOC103834958, LOC103834999, LOC103835022, LOC103835069, LOC103835090, LOC103835165, LOC103835386, LOC103835392, LOC103835443,
LOC103835472, LOC103835503, LOC103835533, LOC103835587, LOC103835621, LOC103835677, LOC103835729, LOC103835760, LOC103835807, LOC103835827, LOC103835859, LOC103835863, LOC103835864, LOC103835904, LOC103835986, LOC103836130, LOC103836156, LOC103836167, LOC103836421, LOC103836433, LOC103836489, LOC103836491, LOC103836575, LOC103836633, LOC103836668,
LOC103836739, LOC103836797, LOC103836873, LOC103836911, LOC103836924, LOC103836985, LOC103837002, LOC103837083, LOC103837107, LOC103837172, LOC103837244, LOC103837274, LOC103837276, LOC103837384, LOC103837395, LOC103837396, LOC103837455, LOC103837600, LOC103837679, LOC103837684, LOC103837686, LOC103837752, LOC103837798, LOC103837881, LOC103838060,
LOC103838131, LOC103838138, LOC103838139, LOC103838140, LOC103838149, LOC103838232, LOC103838254, LOC103838467, LOC103838839, LOC103839004, LOC103839026, LOC103839036, LOC103839144, LOC103839156, LOC103839227, LOC103839263, LOC103839279, LOC103839348, LOC103839362, LOC103839445, LOC103839504, LOC103839543, LOC103839665, LOC103839776, LOC103839781,
LOC103839811, LOC103839852, LOC103840036, LOC103840066, LOC103840067, LOC103840240, LOC103840285, LOC103840299, LOC103840379, LOC103840430, LOC103840487, LOC103840552, LOC103840609, LOC103840702, LOC103840721, LOC103840789, LOC103840790, LOC103840823, LOC103840834, LOC103840922, LOC103840967, LOC103841017, LOC103841019, LOC103841065, LOC103841127,
LOC103841159, LOC103841161, LOC103841218, LOC103841232, LOC103841241, LOC103841272, LOC103841392, LOC103841406, LOC103841428, LOC103841436, LOC103841455, LOC103841487, LOC103841515, LOC103841537, LOC103841592, LOC103841596, LOC103841656, LOC103841686, LOC103841794, LOC103841821, LOC103841891, LOC103841916, LOC103841919, LOC103841921, LOC103842011,
LOC103842048, LOC103842058, LOC103842082, LOC103842120, LOC103842122, LOC103842129, LOC103842130, LOC103842259, LOC103842296, LOC103842414, LOC103842430, LOC103842484, LOC103842616, LOC103842657, LOC103842877, LOC103842912, LOC103842923, LOC103842925, LOC103842930, LOC103842991, LOC103843144, LOC103843288, LOC103843350, LOC103843381, LOC103843415,
LOC103843424, LOC103843435, LOC103843464, LOC103843491, LOC103843499, LOC103843514, LOC103843565, LOC103843674, LOC103843675, LOC103843941, LOC103843943, LOC103844017, LOC103844062, LOC103844223, LOC103844489, LOC103844490, LOC103844529, LOC103844535, LOC103844560, LOC103844623, LOC103844653, LOC103844673, LOC103844736, LOC103844751, LOC103844785,
LOC103844796, LOC103844959, LOC103845093, LOC103845095, LOC103845100, LOC103845214, LOC103845227, LOC103845249, LOC103845293, LOC103845404, LOC103845461, LOC103845593, LOC103845594, LOC103845632, LOC103845633, LOC103845634, LOC103846070, LOC103846140, LOC103846147, LOC103846248, LOC103846396, LOC103846397, LOC103846412, LOC103846425, LOC103846498,
LOC103846561, LOC103846591, LOC103846596, LOC103846602, LOC103846702, LOC103846704, LOC103846721, LOC103846800, LOC103846801, LOC103846875, LOC103846878, LOC103846943, LOC103846948, LOC103847037, LOC103847069, LOC103847176, LOC103847177, LOC103847184, LOC103847218, LOC103847229, LOC103847241, LOC103847305, LOC103847406, LOC103847438, LOC103847470,
LOC103847576, LOC103847578, LOC103847683, LOC103847691, LOC103847708, LOC103847721, LOC103848054, LOC103848074, LOC103848166, LOC103848172, LOC103848497, LOC103848571, LOC103848641, LOC103848830, LOC103848836, LOC103849034, LOC103849064, LOC103849131, LOC103849461, LOC103849619, LOC103849681, LOC103849740, LOC103849745, LOC103849760, LOC103850005,
LOC103850090, LOC103850167, LOC103850178, LOC103850427, LOC103850463, LOC103850475, LOC103850484, LOC103850602, LOC103850771, LOC103850792, LOC103850864, LOC103850874, LOC103850905, LOC103850951, LOC103851039, LOC103851050, LOC103851055, LOC103851065, LOC103851069, LOC103851098, LOC103851129, LOC103851135, LOC103851164, LOC103851232, LOC103851300,
LOC103851325, LOC103851412, LOC103851490, LOC103851505, LOC103851530, LOC103851594, LOC103851628, LOC103851718, LOC103851742, LOC103851900, LOC103852099, LOC103852120, LOC103852200, LOC103852207, LOC103852309, LOC103852398, LOC103852450, LOC103852477, LOC103852546, LOC103852746, LOC103852748, LOC103852762, LOC103852827, LOC103852866, LOC103852895,
LOC103852904, LOC103852953, LOC103853087, LOC103853138, LOC103853139, LOC103853143, LOC103853283, LOC103853505, LOC103853789, LOC103853830, LOC103854013, LOC103854076, LOC103854145, LOC103854215, LOC103854349, LOC103854576, LOC103854618, LOC103854926, LOC103854932, LOC103855280, LOC103855282, LOC103855350, LOC103855428, LOC103855429, LOC103855431,
LOC103855477, LOC103855498, LOC103855501, LOC103855594, LOC103855607, LOC103855880, LOC103855882, LOC103855900, LOC103855923, LOC103855999, LOC103856028, LOC103856099, LOC103856168, LOC103856204, LOC103856211, LOC103856270, LOC103856471, LOC103856483, LOC103856646, LOC103856714, LOC103856733, LOC103856744, LOC103856778, LOC103856809, LOC103856855,
LOC103856861, LOC103856894, LOC103856942, LOC103856956, LOC103856961, LOC103857092, LOC103857116, LOC103857148, LOC103857200, LOC103857276, LOC103857350, LOC103857365, LOC103857654, LOC103857732, LOC103857740, LOC103857742, LOC103857785, LOC103857877, LOC103857883, LOC103857913, LOC103857934, LOC103857940, LOC103858089, LOC103858207, LOC103858219,
LOC103858409, LOC103858533, LOC103858549, LOC103858581, LOC103858584, LOC103858620, LOC103858621, LOC103858709, LOC103858746, LOC103858760, LOC103858904, LOC103858905, LOC103858913, LOC103858948, LOC103858968, LOC103858995, LOC103859086, LOC103859095, LOC103859099, LOC103859105, LOC103859125, LOC103859148, LOC103859149, LOC103859178, LOC103859208,
LOC103859216, LOC103859261, LOC103859286, LOC103859319, LOC103859325, LOC103859430, LOC103859444, LOC103859586, LOC103859764, LOC103859846, LOC103859880, LOC103859882, LOC103859990, LOC103860284, LOC103860297, LOC103860307, LOC103860465, LOC103860535, LOC103860590, LOC103860664, LOC103860680, LOC103860719, LOC103860743, LOC103860782, LOC103860836,
LOC103860837, LOC103860921, LOC103860923, LOC103861043, LOC103861098, LOC103861212, LOC103861224, LOC103861323, LOC103861514, LOC103861573, LOC103861574, LOC103861617, LOC103861731, LOC103861819, LOC103861853, LOC103861927, LOC103862019, LOC103862240, LOC103862298, LOC103862341, LOC103862490, LOC103862496, LOC103862517, LOC103862587, LOC103862751,
LOC103862788, LOC103862789, LOC103862822, LOC103862966, LOC103863094, LOC103863107, LOC103863108, LOC103863183, LOC103863570, LOC103863639, LOC103863746, LOC103863822, LOC103863965, LOC103864083, LOC103864288, LOC103864334, LOC103864361, LOC103864739, LOC103864974, LOC103864977, LOC103865096, LOC103865170, LOC103865334, LOC103865336, LOC103865340,
LOC103865356, LOC103865487, LOC103865529, LOC103865540, LOC103865575, LOC103865688, LOC103865693, LOC103865709, LOC103865712, LOC103865763, LOC103865805, LOC103865897, LOC103866047, LOC103866242, LOC103866271, LOC103866280, LOC103866366, LOC103866369, LOC103866378, LOC103866448, LOC103866451, LOC103866456, LOC103866462, LOC103866506, LOC103866665,
LOC103866667, LOC103866775, LOC103866930, LOC103866931, LOC103866932, LOC103866975, LOC103866978, LOC103867010, LOC103867016, LOC103867038, LOC103867039, LOC103867049, LOC103867087, LOC103867089, LOC103867140, LOC103867158, LOC103867165, LOC103867196, LOC103867240, LOC103867243, LOC103867285, LOC103867300, LOC103867571, LOC103867588, LOC103867933,
LOC103868016, LOC103868018, LOC103868025, LOC103868027, LOC103868066, LOC103868085, LOC103868099, LOC103868192, LOC103868194, LOC103868205, LOC103868363, LOC103868720, LOC103868806, LOC103868807, LOC103869016, LOC103869018, LOC103869034, LOC103869167, LOC103869205, LOC103869213, LOC103869342, LOC103869372, LOC103869421, LOC103869422, LOC103869441,
LOC103869464, LOC103869466, LOC103869492, LOC103869497, LOC103869533, LOC103869578, LOC103869579, LOC103869720, LOC103869727, LOC103869865, LOC103869896, LOC103869908, LOC103869940, LOC103869941, LOC103870004, LOC103870016, LOC103870077, LOC103870083, LOC103870125, LOC103870142, LOC103870162, LOC103870198, LOC103870298, LOC103870413, LOC103870481,
LOC103870485, LOC103870546, LOC103870573, LOC103870574, LOC103870624, LOC103870633, LOC103870722, LOC103870973, LOC103870976, LOC103871042, LOC103871090, LOC103871143, LOC103871173, LOC103871224, LOC103871228, LOC103871288, LOC103871688, LOC103871924, LOC103872077, LOC103872080, LOC103872082, LOC103872090, LOC103872122, LOC103872167, LOC103872294,
LOC103872320, LOC103872324, LOC103872360, LOC103872410, LOC103872415, LOC103872508, LOC103872511, LOC103872601, LOC103872633, LOC103872655, LOC103872718, LOC103872730, LOC103872767, LOC103872774, LOC103872782, LOC103872856, LOC103873010, LOC103873021, LOC103873023, LOC103873062, LOC103873176, LOC103873177, LOC103873465, LOC103873522, LOC103873639,
LOC103873801, LOC103873907, LOC103873919, LOC103873977, LOC103873999, LOC103874264, LOC103874275, LOC103874351, LOC103874406, LOC103874470, LOC103874475, LOC103874526, LOC103874623, LOC103874686, LOC103874855, LOC103874971, LOC103874973, LOC103874974, LOC103875330, LOC103875352, TRNAH-GUG, TRNAI-AAU, TRNAL-AAG, TRNAL-UAG, TRNAM-CAU,
TRNAP-UGG, TRNAS-AGA, TRNAS-CGA

Product: protein BRASSINAZOLE-RESISTANT 2
